A KEGG organism pathway
Organism: Nonlabens ulvanivorans (Prokaryotes > Bacteria > Bacteroidota > Nonlabens)
Derived from the reference map by orthology, which does not show that the pathway is active here.
Only part of this genome's gene assignments is listed here.

## Reactions
3-Hydroxy-3-(4-methylpent-3-en-1-yl)glutaryl-CoA => 7-Methyl-3-oxo-6-octenoyl-CoA. 3-Hydroxy-3-(4-methylpent-3-en-1-yl)glutaryl-CoA <=> 7-Methyl-3-oxo-6-octenoyl-CoA + Acetate (R08090, EC 4.1.3.4). Catalysed by hydroxymethylglutaryl-CoA lyase: R1T42_00880.
7-Methyl-3-oxo-6-octenoyl-CoA => 5-Methylhex-4-enoyl-CoA. 7-Methyl-3-oxo-6-octenoyl-CoA + CoA <=> 5-Methylhex-4-enoyl-CoA + Acetyl-CoA (R08091, EC 2.3.1.16). Catalysed by acetyl-CoA acyltransferase: R1T42_05415.
5-Methyl-3-oxo-4-hexenoyl-CoA => 3-Methylcrotonyl-CoA. 5-Methyl-3-oxo-4-hexenoyl-CoA + CoA <=> 3-Methylcrotonyl-CoA + Acetyl-CoA (R08095, EC 2.3.1.16). Catalysed by acetyl-CoA acyltransferase: R1T42_05415.

This pathway is Pinene, camphor and geraniol degradation - Nonlabens ulvanivorans.
KEGG pathway nul00907
Class: Metabolism > Metabolism of terpenoids and polyketides
